Siroheme biosynthesis in Herpetosiphon aurantiacus DSM 785

Class: Porphyrin-containing compound metabolism. Proteins placed by automatic annotation (unreviewed entries).

Sub-pathway: sirohydrochlorin from precorrin-2
Step 1 of 1: precorrin-2 dehydrogenase (EC 1.3.1.76). Genes: Haur_1745 (A9B6S9)
  precorrin-2 + NAD(+) = sirohydrochlorin + NADH + 2 H(+) [RHEA:15613]
